fatty acid beta-oxidation V (unsaturated, odd number, di-isomerase-dependent)

Organism: Oropetium thomaeum
Source: OthomaeumCyc enzyme list, placed on PMN pathways by enzyme name (computationally predicted pathway/genome database)

Identifier: PWY-6837
Pathway class: Fatty Acid Degradation
Linked pathways: a (2E)-2-enoyl-CoA -> fatty acid β-oxidation (peroxisome); a (5Z)-alkan-5-enoyl-CoA -> fatty acid β-oxidation (peroxisome)
Evidence in the reference record: computational

Summary (from the reference record of this pathway):
This is an alternative degradation route of fatty acids with cis-double bonds on odd-number carbons, for example, oleate, that was proposed after the identification of a delta3,5-delta2,4-dienoyl-CoA isomerase from yeast [PMID 10455114]. The physiological role of the yeast DCI1 however remains unclear since yeast mutants with a deletion in DCI1 showed no deficiency in utilization of oleate [PMID 10455114]. Later, this pathway was thought to be present in Arabidopsis based on the identification of the Arabidopsis DCI1 [PMID 16040662, 17434787]. No genetics data are available for the Arabidopsis DCI1 thus its physiological role in fatty acid degradation is still unclear. In this pathway, unsaturated fatty acids with cis-double bonds on odd-number carbons (i.e. a double bond on the 9th position in the case of oleate) are converted to cis-5-enoyl-CoA after two rounds of core beta oxidation cycle. Instead of continuing for another round of core beta-oxidation cycle which would yield cis-3-enoyl-CoA to enter fatty acid β-oxidation III (unsaturated, odd number), cis-5-enoyl-CoA once being oxidized to trans-2,cis-5-dienoyl-CoA exits the core beta oxidation. It is converted to trans-3,cis-5-dienoyl-CoA by delta3,delta2-enoyl-CoA isomerase. Trans-3,cis-5-dienoyl-CoA is then converted by the di-isomerase delta3,5-delta2,4-dienoyl-CoA isomerase to trans-2,trans-4-dienoyl-CoA. The latter is further converted to trans-3-enoyl-CoA by 2,4-dienoyl-CoA reductase. Finally, trans-3-enoyl-CoA is converted to trans-2-enoyl-CoA to reenter core beta oxidation for complete degradation.

Reaction steps:
1. a (5Z)-alkan-5-enoyl-CoA + dioxygen => a (2E,5Z)-alka-2,5-dienoyl-CoA + hydrogen peroxide (EC 1.3.3.6; RXN-12518)
   enzyme: fatty-acyl coenzyme A oxidase, encoded by Oropetium_20150105_16852
2. a (2E,5Z)-alka-2,5-dienoyl-CoA <=> a (3E,5Z)-alka-3,5-dienoyl-CoA (EC 5.3.3.8; RXN-12519)
   no enzyme is linked to this step in the database
3. a (3E,5Z)-alka-3,5-dienoyl-CoA => a (2E,4E)-2,4-dienoyl-CoA (EC 5.3.3.21; RXN-12520)
   enzyme: Delta3,5-Delta2,4-dienoyl-CoA isomerase, encoded by Oropetium_20150105_09824, Oropetium_20150105_27459
4. a (2E,4E)-2,4-dienoyl-CoA + NADPH => a (3E)-3-enoyl-CoA + NADP+ (EC 1.3.1.34; RXN-12521)
   no enzyme is linked to this step in the database
5. a (3E)-3-enoyl-CoA <=> a (2E)-2-enoyl-CoA (EC 5.3.3.8; RXN-7836)
   enzyme: enoyl-CoA isomerase, encoded by Oropetium_20150105_19123, Oropetium_20150105_19124, Oropetium_20150105_27251, Oropetium_20150105_03634, Oropetium_20150105_17938, Oropetium_20150105_05326, Oropetium_20150105_19125, Oropetium_20150105_26938, Oropetium_20150105_22329, Oropetium_20150105_22330, Oropetium_20150105_22331

Genes (14): Oropetium_20150105_16852, Oropetium_20150105_09824, Oropetium_20150105_27459, Oropetium_20150105_19123, Oropetium_20150105_19124, Oropetium_20150105_27251, Oropetium_20150105_03634, Oropetium_20150105_17938, Oropetium_20150105_05326, Oropetium_20150105_19125, Oropetium_20150105_26938, Oropetium_20150105_22329, Oropetium_20150105_22330, Oropetium_20150105_22331
